Glycogen metabolism in Gopherus agassizii

Class: Glycan biosynthesis. Proteins placed by automatic annotation (unreviewed entries).

Other members. Genes: ENSGAGG00000018685.1 (A0A452ITC1), ENSGAGG00000022485.1 (A0A452IUV1), ENSGAGG00000025657.1 (A0A452J6V4)
